L-threonine degradation via oxydo-reductase pathway in Alistipes indistinctus YIT 12060

Class: Amino-acid degradation. Proteins placed by automatic annotation (unreviewed entries).

Sub-pathway: glycine from L-threonine
Step 2 of 2: glycine C-acetyltransferase (EC 2.3.1.29). Genes: kbl (HMPREF9450_00196, G5H5I6)
  glycine + acetyl-CoA = (2S)-2-amino-3-oxobutanoate + CoA [RHEA:20736]
